glycine betaine biosynthesis III (plants) in Pelvetia canaliculata
Subsystem of phaeogem Pelvetia canaliculata, a genome-scale metabolic model of Pelvetia canaliculata. It holds 3 reactions and 2 genes.

1. choline monooxygenase
   choline + dioxygen + 2 a reduced ferredoxin [iron-sulfur] cluster + 2 H+ → betaine aldehyde hydrate + H2O + 2 an oxidized ferredoxin [iron-sulfur] cluster  (cytosol)
   Genes: P_canaliculata_contig34_14498_1

2. RXN-6268
   betaine aldehyde hydrate ⇌ betaine aldehyde + H2O  (cytosol)

3. p-cumic alcohol:NAD+ oxidoreductase
   betaine aldehyde + NAD+ + H2O ⇌ 2 H+ + glycine betaine + NADH  (cytosol)
   Genes: P_canaliculata_contig3567_14855_1

Genes: P_canaliculata_contig3567_14855_1, P_canaliculata_contig34_14498_1